Thymidylate biosynthesis in Syntrophotalea carbinolica DSM 2380

Genome GCF_000012885.1 (Thermodesulfobacteriota); 4 of 7 orthologous groups present.

- NrdD, Anaerobic ribonucleoside-triphosphate reductase (COG1328; EC 1.1.98.6): PCAR_RS14850 (WP_011342512.1, 662 aa)
  a ribonucleoside 5'-triphosphate + formate + H(+) = a 2'-deoxyribonucleoside 5'-triphosphate + CO2 + H2O
- Dut, dUTP pyrophosphatase (dUTPase) (COG0756; EC 3.6.1.23): PCAR_RS08730 (WP_011341291.1, 147 aa)
  dUTP + H2O = dUMP + diphosphate + H(+)
- ThyX, Thymidylate synthase, FAD-dependent (COG1351; EC 2.1.1.148): PCAR_RS14650 (WP_011342472.1, 228 aa)
  dUMP + (6R)-5,10-methylene-5,6,7,8-tetrahydrofolate + NADPH + H(+) = dTMP + (6S)-5,6,7,8-tetrahydrofolate + NADP(+)
- Tmk, Thymidylate kinase (COG0125; EC 2.7.4.9): PCAR_RS09440 (WP_011341425.1, 216 aa)
  dTMP + ATP = dTDP + ADP
Not found in this genome: Dcd (COG0717), Dut2 (COG4508), ThyA (COG0207)
